# Steroid degradation - Pseudoblastomonas marina
KEGG pathway bmaa00984
Organism: Pseudoblastomonas marina (Prokaryotes > Bacteria > Alphaproteobacteria > Pseudoblastomonas)
Derived from the reference map by orthology, which does not show that the pathway is active here.
Class: Metabolism > Xenobiotics biodegradation and metabolism

[Reactions]
  Cholesterol => Cholest-4-en-3-one. Cholesterol + Oxygen <=> Cholest-4-en-3-one + Hydrogen peroxide (R01459, EC 1.1.3.6). Catalysed by cholesterol oxidase: T8S45_02385.
  3-[(3aS,4S,5R,7aS)-5-Hydroxy-7a-methyl-1-oxooctahydro-1H-inden-4-yl]-3-oxopropanoyl-CoA => Acetyl-CoA + (3aS,4S,5R,7aS)-5-Hydroxy-7a-methyl-1-oxooctahydro-1H-indene-4-carboxyl-CoA. 3-[(3aS,4S,5R,7aS)-5-Hydroxy-7a-methyl-1-oxooctahydro-1H-inden-4-yl]-3-oxopropanoyl-CoA + CoA <=> (3aS,4S,5R,7aS)-5-Hydroxy-7a-methyl-1-oxooctahydro-1H-indene-4-carboxyl-CoA + Acetyl-CoA (R13479, EC 2.3.1.16). Catalysed by acetyl-CoA acyltransferase: T8S45_08295, T8S45_12645.
  9-Carboxy-6-methyl-3,7-dioxononanoyl-CoA => Acetyl-CoA + 7-Carboxy-4-methyl-5-oxoheptanoyl-CoA. 9-Carboxy-6-methyl-3,7-dioxononanoyl-CoA + CoA <=> 7-Carboxy-4-methyl-5-oxoheptanoyl-CoA + Acetyl-CoA (R13483, EC 2.3.1.16). Catalysed by acetyl-CoA acyltransferase: T8S45_08295, T8S45_12645.
  (25R)-3-Oxocholest-4-en-26-oyl-CoA <=> (25S)-3-Oxocholest-4-en-26-oyl-CoA (R13462, EC 5.1.99.4). Catalysed by alpha-methylacyl-CoA racemase: T8S45_09110.
  3,24-Dioxocholest-4-en-26-oyl-CoA => Propanoyl-CoA + 3-Oxochol-4-en-24-oyl-CoA. 3,24-Dioxocholest-4-en-26-oyl-CoA + CoA <=> 3-Oxochol-4-en-24-oyl-CoA + Propanoyl-CoA (R13467, EC 2.3.1.16). Catalysed by acetyl-CoA acyltransferase: T8S45_08295, T8S45_12645.
  3,22-Dioxochol-4-en-24-oyl-CoA => Acetyl-CoA + 3-Oxopregnene-20-carboxyl-CoA. 3,22-Dioxochol-4-en-24-oyl-CoA + CoA <=> 3-Oxopregnene-20-carboxyl-CoA + Acetyl-CoA (R13471, EC 2.3.1.16). Catalysed by acetyl-CoA acyltransferase: T8S45_08295, T8S45_12645.
